One subsystem of Photobacterium_phosphoreum_S17_bc13_testmultiplegenomes (TheMEMOLab/SalmonMicrobialGenomeAtlas_SMGA), a genome-scale metabolic model of Photobacterium phosphoreum: 17 reactions and 25 genes.
The model file names no subsystems; reactions are grouped by the subsystem or pathway that their identifiers have in BiGG, VMH, KEGG or MetaCyc, so a group may be only a fragment of its pathway.

- H2O + NAD+ => 2 H+ + AMP + NMN in the cytosol. NAD plus phosphohydrolase (EC 3.6.1.22, 3.6.1.9), encoded by Photobacterium_phosphoreum_S17_bc13__testmultiplegenomes.RAST.CDS.2186.
- ATP + NMN => Diphosphate + NAD+ in the cytosol. ATP nicotinamide nucleotide adenylyltransferase (EC 2.7.7.1, 2.7.7.18), encoded by Photobacterium_phosphoreum_S17_bc13__testmultiplegenomes.RAST.CDS.3838.
- H2O + NMN <=> Ammonium + Nicotinate D-ribonucleotide in the cytosol. Nicotinamide D ribonucleotide amidohydrolase (EC 3.5.1.42), encoded by Photobacterium_phosphoreum_S17_bc13__testmultiplegenomes.RAST.CDS.1526.
- Diphosphate + Nicotinate D-ribonucleotide <=> 5-Phospho-alpha-D-ribose 1-diphosphate + Nicotinate in the cytosol. Nicotinate D ribonucleotide diphosphate phosphoribosyltransferase (EC 2.4.2.11), encoded by Photobacterium_phosphoreum_S17_bc13__testmultiplegenomes.RAST.CDS.516.
- Phosphate + Nicotinate D-ribonucleoside <=> H+ + Alpha-D-Ribose 1-phosphate + Nicotinate in the cytosol. Nicotinate D ribonucleoside orthophosphate ribosyltransferase (EC 2.4.2.1), encoded by Photobacterium_phosphoreum_S17_bc13__testmultiplegenomes.RAST.CDS.2560 or Photobacterium_phosphoreum_S17_bc13__testmultiplegenomes.RAST.CDS.1246 or Photobacterium_phosphoreum_S17_bc13__testmultiplegenomes.RAST.CDS.3415.
- ATP + H2O + 5-Phospho-alpha-D-ribose 1-diphosphate + Nicotinate => H+ + ADP + Phosphate + Diphosphate + Nicotinate D-ribonucleotide in the cytosol. nicotinic acid mononucleotide pyrophosphorylase (EC 2.4.2.11, 6.3.4.21), encoded by Photobacterium_phosphoreum_S17_bc13__testmultiplegenomes.RAST.CDS.516.
- ATP + Nicotinate D-ribonucleotide <=> Diphosphate + Deamino-NAD+ in the cytosol. ATP nicotinamide nucleotide adenylyltransferase (EC 2.7.7.1, 2.7.7.18), encoded by Photobacterium_phosphoreum_S17_bc13__testmultiplegenomes.RAST.CDS.3838.
- ATP + Ammonium + Deamino-NAD+ => 2 H+ + Diphosphate + AMP + NAD+ in the cytosol. deamido NAD plus ammonia ligase AMP forming (EC 6.3.1.5, 6.3.5.1), encoded by Photobacterium_phosphoreum_S17_bc13__testmultiplegenomes.RAST.CDS.3837.
- H2O + Nicotinate D-ribonucleotide => Phosphate + Nicotinate D-ribonucleoside in the cytosol. Nicotinate D ribonucleotide phosphohydrolase (EC 3.1.3.5), encoded by Photobacterium_phosphoreum_S17_bc13__testmultiplegenomes.RAST.CDS.1531 or (Photobacterium_phosphoreum_S17_bc13__testmultiplegenomes.RAST.CDS.3821 or Photobacterium_phosphoreum_S17_bc13__testmultiplegenomes.RAST.CDS.1359 or Photobacterium_phosphoreum_S17_bc13__testmultiplegenomes.RAST.CDS.1072 or Photobacterium_phosphoreum_S17_bc13__testmultiplegenomes.RAST.CDS.3462) or (Photobacterium_phosphoreum_S17_bc13__testmultiplegenomes.RAST.CDS.2633 or Photobacterium_phosphoreum_S17_bc13__testmultiplegenomes.RAST.CDS.1531 or Photobacterium_phosphoreum_S17_bc13__testmultiplegenomes.RAST.CDS.1976).
- Phosphate + N Ribosylnicotinamide <=> H+ + Alpha-D-Ribose 1-phosphate + Nicotinamide in the cytosol. N Ribosylnicotinamide orthophosphate ribosyltransferase (EC 2.4.2.1), encoded by (Photobacterium_phosphoreum_S17_bc13__testmultiplegenomes.RAST.CDS.2560 or Photobacterium_phosphoreum_S17_bc13__testmultiplegenomes.RAST.CDS.1246 or Photobacterium_phosphoreum_S17_bc13__testmultiplegenomes.RAST.CDS.3415) or Photobacterium_phosphoreum_S17_bc13__testmultiplegenomes.RAST.CDS.4142.
- H2O + Nicotinamide => Ammonium + Nicotinate in the cytosol. Nicotinamide amidohydrolase (EC 3.5.1.19, 3.5.1.4), encoded by Photobacterium_phosphoreum_S17_bc13__testmultiplegenomes.RAST.CDS.4092.
- H+ + 5-Phospho-alpha-D-ribose 1-diphosphate + Quinolinate => Diphosphate + CO2 + Nicotinate D-ribonucleotide in the cytosol. Nicotinate nucleotide pyrophosphate phosphoribosyltransferase carboxylating (EC 2.4.2.19), encoded by Photobacterium_phosphoreum_S17_bc13__testmultiplegenomes.RAST.CDS.1642.
- H2O + NMN => Phosphate + N Ribosylnicotinamide in the cytosol. Nicotinamide ribonucleotide phosphohydrolase (EC 3.1.3.5), encoded by Photobacterium_phosphoreum_S17_bc13__testmultiplegenomes.RAST.CDS.4193 or (Photobacterium_phosphoreum_S17_bc13__testmultiplegenomes.RAST.CDS.3462 or Photobacterium_phosphoreum_S17_bc13__testmultiplegenomes.RAST.CDS.1072 or Photobacterium_phosphoreum_S17_bc13__testmultiplegenomes.RAST.CDS.1359 or Photobacterium_phosphoreum_S17_bc13__testmultiplegenomes.RAST.CDS.3821) or Photobacterium_phosphoreum_S17_bc13__testmultiplegenomes.RAST.CDS.1531.
- ATP + NAD+ <=> H+ + ADP + NADP+ in the cytosol. ATP NAD plus 2 phosphotransferase (EC 2.7.1.23), encoded by Photobacterium_phosphoreum_S17_bc13__testmultiplegenomes.RAST.CDS.2602.
- NAD+ + NADPH => NADH + NADP+ in the cytosol. NADPH NAD plus oxidoreductase (EC 1.6.1.1, 1.6.1.2, 1.6.1.3), encoded by Photobacterium_phosphoreum_S17_bc13__testmultiplegenomes.RAST.CDS.3825 or Photobacterium_phosphoreum_S17_bc13__testmultiplegenomes.RAST.CDS.2162 or Photobacterium_phosphoreum_S17_bc13__testmultiplegenomes.RAST.CDS.3825 or Photobacterium_phosphoreum_S17_bc13__testmultiplegenomes.RAST.CDS.3826.
- O2 + L-Aspartate => H+ + Hydrogen peroxide + Iminoaspartate in the cytosol. L aspartate oxygen oxidoreductase (EC 1.4.3.16), encoded by Photobacterium_phosphoreum_S17_bc13__testmultiplegenomes.RAST.CDS.1554.
- Iminoaspartate + Dihydroxyacetone phosphate => 2 H2O + Phosphate + Quinolinate in the cytosol. glycerone phosphate iminosuccinate alkyltransferase cyclizing (EC 2.5.1.72), encoded by Photobacterium_phosphoreum_S17_bc13__testmultiplegenomes.RAST.CDS.3004.

Subsystem: Nicotinate and nicotinamide metabolism